Organism: Nakamurella aerolata. Proteins placed by automatic annotation (unreviewed entries).

Sub-pathway: L-histidine from 5-phospho-alpha-D-ribose 1-diphosphate
Step 1 of 9: ATP phosphoribosyltransferase (EC 2.4.2.17). Genes: hisG (HKD39_01935, A0A849A1J4)
  1-(5-phospho-beta-D-ribosyl)-ATP + diphosphate = 5-phospho-alpha-D-ribose 1-diphosphate + ATP [RHEA:18473]
Step 2 of 9: phosphoribosyl-ATP diphosphatase (EC 3.6.1.31). Genes: HKD39_01940 (A0A849A7N2)
  1-(5-phospho-beta-D-ribosyl)-ATP + H2O = 1-(5-phospho-beta-D-ribosyl)-5'-AMP + diphosphate + H(+) [RHEA:22828]
Step 3 of 9: phosphoribosyl-AMP cyclohydrolase (EC 3.5.4.19); phosphoribosyl-ATP diphosphatase (EC 3.6.1.31). Genes: hisI (HKD39_02185, A0A849A1V6)
  1-(5-phospho-beta-D-ribosyl)-5'-AMP + H2O = 1-(5-phospho-beta-D-ribosyl)-5-[(5-phospho-beta-D-ribosylamino)methylideneamino]imidazole-4-carboxamide [RHEA:20049]
  1-(5-phospho-beta-D-ribosyl)-ATP + H2O = 1-(5-phospho-beta-D-ribosyl)-5'-AMP + diphosphate + H(+) [RHEA:22828]
Step 4 of 9: 1-(5-phosphoribosyl)-5-[(5-phosphoribosylamino)methylideneamino]imidazole-4-carboxamide isomerase (EC 5.3.1.16). Genes: priA (HKD39_02200, A0A849A613)
  1-(5-phospho-beta-D-ribosyl)-5-[(5-phospho-beta-D-ribosylamino)methylideneamino]imidazole-4-carboxamide = 5-[(5-phospho-1-deoxy-D-ribulos-1-ylimino)methylamino]-1-(5-phospho-beta-D-ribosyl)imidazole-4-carboxamide [RHEA:15469]
Step 5 of 9: imidazole glycerol-phosphate synthase (EC 4.3.2.10). Genes: hisF (HKD39_02190, A0A849A4G9)
  5-[(5-phospho-1-deoxy-D-ribulos-1-ylimino)methylamino]-1-(5-phospho-beta-D-ribosyl)imidazole-4-carboxamide + L-glutamine = D-erythro-1-(imidazol-4-yl)glycerol 3-phosphate + 5-amino-1-(5-phospho-beta-D-ribosyl)imidazole-4-carboxamide + L-glutamate + H(+) [RHEA:24793]
Step 5 of 9: imidazole glycerol-phosphate synthase (EC 4.3.2.10); glutaminase (EC 3.5.1.2). Genes: hisH (HKD39_02550, A0A849A3H4)
  5-[(5-phospho-1-deoxy-D-ribulos-1-ylimino)methylamino]-1-(5-phospho-beta-D-ribosyl)imidazole-4-carboxamide + L-glutamine = D-erythro-1-(imidazol-4-yl)glycerol 3-phosphate + 5-amino-1-(5-phospho-beta-D-ribosyl)imidazole-4-carboxamide + L-glutamate + H(+) [RHEA:24793]
  L-glutamine + H2O = L-glutamate + NH4(+) [RHEA:15889]
Step 6 of 9: imidazoleglycerol-phosphate dehydratase (EC 4.2.1.19). Genes: hisB (HKD39_02555, A0A849A688)
  D-erythro-1-(imidazol-4-yl)glycerol 3-phosphate = 3-(imidazol-4-yl)-2-oxopropyl phosphate + H2O [RHEA:11040]
Step 7 of 9: histidinol-phosphate transaminase (EC 2.6.1.9). Genes: hisC (HKD39_02560, A0A849A1X1)
  L-histidinol phosphate + 2-oxoglutarate = 3-(imidazol-4-yl)-2-oxopropyl phosphate + L-glutamate [RHEA:23744]
Step 8 of 9: histidinol-phosphatase (EC 3.1.3.15). Genes: hisN (HKD39_16505, A0A849A9Q3)
  L-histidinol phosphate + H2O = L-histidinol + phosphate [RHEA:14465]
Step 9 of 9: histidinol dehydrogenase (EC 1.1.1.23). Genes: hisD (HKD39_02565, A0A849A812)
  L-histidinol + 2 NAD(+) + H2O = L-histidine + 2 NADH + 3 H(+) [RHEA:20641]

Pathway: L-histidine biosynthesis (amino-acid biosynthesis) in Nakamurella aerolata.
